Organism: Bacillus licheniformis DSM 13 = ATCC 14580. Proteins placed by automatic annotation (unreviewed entries).

Sub-pathway: glycerone phosphate from sn-glycerol 3-phosphate (anaerobic route)
Step 1 of 1: glycerol-3-phosphate dehydrogenase (EC 1.1.5.3). Genes: glpD (BL02902, Q65M10)
  a quinone + sn-glycerol 3-phosphate = dihydroxyacetone phosphate + a quinol [RHEA:18977]

Pathway: glycerol degradation via glycerol kinase pathway (polyol metabolism) in Bacillus licheniformis DSM 13 = ATCC 14580.
